Starch and sucrose metabolism - Rathayibacter tritici
KEGG pathway rtn00500
Organism: Rathayibacter tritici (Prokaryotes > Bacteria > Actinomycetota > Rathayibacter)
Derived from the reference map by orthology, which does not show that the pathway is active here.
Only part of this genome's gene assignments is listed here.
Class: Metabolism > Carbohydrate metabolism

[Trehalose biosynthesis, D-glucose-1P => trehalose (module M00565, partly present)]
Step 1: D-Glucose 1-phosphate => ADP-glucose. ATP + D-Glucose 1-phosphate <=> Diphosphate + ADP-glucose (R00948, EC 2.7.7.27). Catalysed by glucose-1-phosphate adenylyltransferase: A6122_1267.
Step 2: ADP-glucose => Amylose. Reaction R02421.
Step 3: Amylose <=> Starch (R02110, EC 2.4.1.18). Catalysed by 1,4-alpha-glucan branching enzyme: A6122_1466.
Step 4: Starch => Maltodextrin. Starch + n H2O <=> (n+1) Maltodextrin (R11261, EC 3.2.1.68). Catalysed by isoamylase: A6122_0330, A6122_1282.
Step 5: Maltodextrin <=> 1-alpha-D-[(1->4)-alpha-D-Glucosyl](n-1)-alpha-D-glucopyranoside (R01824, EC 5.4.99.15). Catalysed by (1->4)-alpha-D-glucan 1-alpha-D-glucosylmutase: A6122_1283.
Step 6: 1-alpha-D-[(1->4)-alpha-D-Glucosyl](n-1)-alpha-D-glucopyranoside => alpha,alpha-Trehalose. 1-alpha-D-[(1->4)-alpha-D-Glucosyl](n-1)-alpha-D-glucopyranoside + H2O <=> alpha,alpha-Trehalose + Maltodextrin (R11256, EC 3.2.1.141). Catalysed by maltooligosyltrehalose trehalohydrolase: A6122_1284.

[Glycogen degradation, glycogen => glucose-6P (module M00855, partly present)]
Step 1: Starch => D-Glucose 1-phosphate. Starch + Orthophosphate <=> Amylose + D-Glucose 1-phosphate (R02111, EC 2.4.1.1). Catalysed by glycogen phosphorylase: A6122_1464; glycogen debranching enzyme: A6122_1462.
Step 2: D-Glucose 1-phosphate <=> D-Glucose 6-phosphate (R08639, EC 5.4.2.2). Catalysed by phosphoglucomutase: A6122_0532.

[Further reactions]
  D-Glucose 1-phosphate => UDP-glucose. UTP + D-Glucose 1-phosphate <=> Diphosphate + UDP-glucose (R00289, EC 2.7.7.9). Catalysed by UTP--glucose-1-phosphate uridylyltransferase: A6122_2016.
  D-Glucose => D-Glucose 6-phosphate. ATP + D-Glucose <=> ADP + D-Glucose 6-phosphate (R00299, EC 2.7.1.2). Catalysed by glucokinase: A6122_1104.
  alpha,alpha-Trehalose => D-Glucose + beta-D-Glucose 1-phosphate. alpha,alpha-Trehalose + Orthophosphate <=> D-Glucose + beta-D-Glucose 1-phosphate (R02727, EC 2.4.1.64). Catalysed by alpha,alpha-trehalose phosphorylase: A6122_2648.
  D-Glucose 6-phosphate <=> D-Fructose 6-phosphate (R00771, EC 5.3.1.9). Catalysed by glucose-6-phosphate isomerase: A6122_1250.
  UDP-glucose + D-Glucose 6-phosphate => alpha,alpha'-Trehalose 6-phosphate. UDP-glucose + alpha-D-Glucose 6-phosphate <=> UDP + alpha,alpha'-Trehalose 6-phosphate (R02737, EC 2.4.1.15). Catalysed by trehalose 6-phosphate synthase: A6122_0907.
  alpha,alpha'-Trehalose 6-phosphate => alpha,alpha-Trehalose. alpha,alpha'-Trehalose 6-phosphate + H2O <=> alpha,alpha-Trehalose + Orthophosphate (R02778, EC 3.1.3.12). Catalysed by trehalose 6-phosphate phosphatase: A6122_0908.
  D-Glucose 1-phosphate + ADP-glucose => alpha-Maltose 1-phosphate. ADP-glucose + D-Glucose 1-phosphate <=> ADP + alpha-Maltose 1-phosphate (R11530, EC 2.4.1.342). Catalysed by alpha-maltose-1-phosphate synthase: A6122_1268.
  alpha-Maltose 1-phosphate => Amylose. alpha-Maltose 1-phosphate + Amylose(n) <=> Orthophosphate + Amylose(n+2) (R09994, EC 2.4.99.16). Catalysed by starch synthase (maltosyl-transferring): A6122_1465.
  Cellobiose => D-Glucose. Cellobiose + H2O <=> 2 D-Glucose (R00306, EC 3.2.1.21). Catalysed by beta-glucosidase: A6122_0516, A6122_0830.
  Cellobiose => 6-Phospho-beta-D-glucosyl-(1,4)-D-glucose. Protein N(pi)-phospho-L-histidine + Cellobiose <=> Protein histidine + 6-Phospho-beta-D-glucosyl-(1,4)-D-glucose (R11172, EC 2.7.1.205). Catalysed by cellobiose PTS system EIIB component: A6122_0599.
  Cellulose => Cellodextrin. Cellulose + H2O <=> Cellulose + Cellodextrin (R11307, EC 3.2.1.4). Catalysed by endoglucanase: A6122_1748.
  Cellodextrin => Cellobiose + D-Glucose. Cellodextrin + (n-2) H2O <=> (n-2) D-Glucose + Cellobiose (R02887, EC 3.2.1.21). Catalysed by beta-glucosidase: A6122_0516, A6122_0830.
  Cellodextrin <=> Cellobiose (R11308, EC 3.2.1.4). Catalysed by endoglucanase: A6122_1748.
  Starch <=> Dextrin + Maltose (R02112, EC 3.2.1.1, 3.2.1.133). Catalysed by cyclomaltodextrinase / maltogenic alpha-amylase / neopullulanase: A6122_0360; maltose alpha-D-glucosyltransferase / alpha-amylase: A6122_1273.
  Maltose => D-Glucose. Maltose + H2O <=> 2 D-Glucose (R00028, EC 3.2.1.20). Catalysed by alpha-glucosidase: A6122_2340.
  Maltose <=> alpha,alpha-Trehalose (R01557, EC 5.4.99.16). Catalysed by maltose alpha-D-glucosyltransferase / alpha-amylase: A6122_1273.
  Maltose => alpha-Maltose 1-phosphate. ATP + Maltose <=> ADP + alpha-Maltose 1-phosphate (R09945, EC 2.7.1.175). Catalysed by maltokinase: A6122_1670.
  Dextrin => D-Glucose. Dextrin + H2O <=> D-Glucose + Dextrin (R01791, EC 3.2.1.10). Catalysed by oligo-1,6-glucosidase: A6122_0981.
  Cyclomaltodextrin => Maltodextrin. Cyclomaltodextrin + H2O <=> Maltodextrin (R03122, EC 3.2.1.54). Catalysed by cyclomaltodextrinase / maltogenic alpha-amylase / neopullulanase: A6122_0360.
  Maltodextrin => Maltose. Maltodextrin + H2O <=> Maltose (R11262, EC 3.2.1.1, 3.2.1.133). Catalysed by cyclomaltodextrinase / maltogenic alpha-amylase / neopullulanase: A6122_0360; maltose alpha-D-glucosyltransferase / alpha-amylase: A6122_1273.
  Sucrose => D-Glucose + D-Fructose. Sucrose + H2O <=> D-Fructose + D-Glucose (R00801, EC 3.2.1.10, 3.2.1.20, 3.2.1.26). Catalysed by oligo-1,6-glucosidase: A6122_0981; alpha-glucosidase: A6122_2340; beta-fructofuranosidase: A6122_1314, A6122_1331.
  D-Fructose => D-Fructose 6-phosphate. ATP + D-Fructose <=> ADP + D-Fructose 6-phosphate (R00760, EC 2.7.1.4). Catalysed by fructokinase: A6122_2033, A6122_2577.
  Sucrose 6-phosphate => D-Fructose + D-Glucose 6-phosphate. Sucrose 6-phosphate + H2O <=> D-Fructose + D-Glucose 6-phosphate (R03921, EC 3.2.1.26). Catalysed by beta-fructofuranosidase: A6122_1314, A6122_1331.
  Sucrose => D-Fructose + Amylose. Sucrose + Amylose <=> D-Fructose + Amylose (R01823, EC 2.4.1.4). Catalysed by amylosucrase: A6122_0871.
  Isomaltose => D-Glucose. Isomaltose + H2O <=> alpha-D-Glucose + D-Glucose (R01718, EC 3.2.1.10). Catalysed by oligo-1,6-glucosidase: A6122_0981.
  Sucrose => Levan + D-Glucose. D-Glucose + Levan <=> Sucrose + Levan (R05140, EC 2.4.1.10). Catalysed by levansucrase: A6122_1991.
  beta-D-Glucoside => D-Glucose. beta-D-Glucoside + H2O <=> D-Glucose + ROH (R03527, EC 3.2.1.21). Catalysed by beta-glucosidase: A6122_0516, A6122_0830.
